Organism: Mus musculus (translated from human by orthology)
Evidence: text mining, prediction, high-throughput screens or automatic expansion of pathway diagrams; not curated as such by hand

Text-mined or predicted regulation:
Transcription factors without a cited paper, each regulates transcription of [this gene product]: Ctcf, E2f1, E2f4, Ets1, Hnf4a, Prdm14 [PAZAR, DoRothEA confidence D]

Target: Coq6
Identifier: Q8R1S0
Protein name: Ubiquinone biosynthesis monooxygenase COQ6, mitochondrial